Organism: Bos taurus. Proteins placed by automatic annotation (unreviewed entries).

Sub-pathway: acetoacetate and fumarate from L-phenylalanine
Step 1 of 6: phenylalanine 4-monooxygenase (EC 1.14.16.1). Genes: PAH (A0A3Q1M4Y8)
  (6R)-L-erythro-5,6,7,8-tetrahydrobiopterin + L-phenylalanine + O2 = (4aS,6R)-4a-hydroxy-L-erythro-5,6,7,8-tetrahydrobiopterin + L-tyrosine [RHEA:20273]
Step 2 of 6: tyrosine transaminase (EC 2.6.1.5); aromatic-amino-acid transaminase (EC 2.6.1.57). Genes: TAT (A6H7B2)
  L-tyrosine + 2-oxoglutarate = 3-(4-hydroxyphenyl)pyruvate + L-glutamate [RHEA:15093]
Step 4 of 6: homogentisate 1,2-dioxygenase (EC 1.13.11.5). Genes: HGD (B8YB76)
  homogentisate + O2 = 4-maleylacetoacetate + H(+) [RHEA:15449]
Step 5 of 6: maleylacetoacetate isomerase (EC 5.2.1.2). Genes: GSTZ1 (A0A3Q1LVX4)
  4-maleylacetoacetate = 4-fumarylacetoacetate [RHEA:14817]
Step 5 of 6: maleylacetoacetate isomerase (EC 5.2.1.2); glutathione transferase (EC 2.5.1.18). Genes: GSTZ1 (F6RQK3)
  4-maleylacetoacetate = 4-fumarylacetoacetate [RHEA:14817]
  RX + glutathione = an S-substituted glutathione + a halide anion + H(+) [RHEA:16437]
Step 6 of 6: fumarylacetoacetase (EC 3.7.1.2). Genes: FAH (F1MYZ7)
  4-fumarylacetoacetate + H2O = acetoacetate + fumarate + H(+) [RHEA:10244]

Not placed at a step:
Other members. Genes: HGD (Q2KIH3), GSTZ1 (A0A3Q1M3V2), TAT (A0ACM8QDB0)

Pathway: L-phenylalanine degradation (amino-acid degradation) in Bos taurus.
